2754695.3 (emmamglass/ProbioticsAndWomensHealth): Tyrosine metabolism
Organism: Microvirga mediterraneensis
22 reactions and 30 genes.
The model file names no subsystems; reactions are grouped by the subsystem or pathway that their identifiers have in BiGG, VMH, KEGG or MetaCyc, so a group may be only a fragment of its pathway.
The model names genes by KEGG entries, such as miv:C4E04_04975. These are probably homologs, not this organism's own genes.

reaction | equation | compartment | EC | gene rule | PMID
rxn00801_c: 3-Fumarylpyruvate Fumarylhydrolase | 3-Fumarylpyruvate + H2O → Pyruvate + H+ + Fumarate | cytosol | 3.7.1.-, 3.7.1.20, 3.7.1.5 | miv:C4E04_04975 | -
rxn01203_c: rxn01203 | 4-Oxobutanoate + Pyruvate ⇌ 2,4-Dihydroxyhept-2-enedioate | cytosol | 4.1.2.- | bov:BOV_0835 or mtea:DK419_04235 or moc:BB934_09380 or moc:BB934_36335 or boi:BLM15_28145 | -
rxn02883_c: rxn02883 | H2O + 2-Oxohept-3-enedioate ⇌ 2,4-Dihydroxyhept-2-enedioate | cytosol | 4.2.1.- | bvv:BHK69_29790 | -
rxn04706_c: 2,4-dihydroxyhept-2-enedioate hydro-lyase | H2O + 2-Hydroxyhepta-2,4-dienedioate ⇌ 2,4-Dihydroxyhept-2-enedioate | cytosol | 4.2.1.- | bvv:BHK69_29790 | -
rxn01494_c: 3,4-Dihydroxy-L-Phenylalanine:Oxygen 4,5-Oxidoreductase (Recyclizing) | L-Dopa + O2 → 4-(L-Alanin-3-yl)-2-hydroxy-cis,cis-muconate 6-semialdehyde + H+ | cytosol | 1.13.11.-, 1.13.11.29 | mtv:RVBD_0781 | -
rxn21212_c: Adrenaline Oxidase | L-Adrenaline + H2O + O2 → H2O2 + Methanamine + 3,4-Dihydroxymandelaldehyde | cytosol | 1.4.3.4 | bsb:Bresu_0419 | -
rxn38318_c: 3,4-Dihydroxyphenylglycolaldehyde Reductase | 3,4-Dihydroxymandelaldehyde + NADH + H+ ⇌ 3,4-Dihydroxyphenylethyleneglycol + NAD | cytosol | 1.1.1.1 | miv:C4E04_01630 or bts:Btus_1061 or trb:HB776_05105 or rle:pRL100135 or reh:H16_B1699 or moc:BB934_11055 or cdq:BOQ54_08710 or oan:Oant_3883 or cpi:Cpin_5047 or sli:Slin_4200 or moc:BB934_06655 or nen:NCHU2750_03280 or pact:CA264_20025 | -
rxn21214_c: Normetanephrine Oxidase | L-Normetanephrine + H2O + O2 → 3-Methoxy-4-hydroxyphenylglycolaldehyde + NH3 + H2O2 | cytosol | 1.4.3.4 | bsb:Bresu_0419 | -
rxn27000_c: 4-(2-Aminoethyl)-1,2-benzenediol:oxygen | Dopamine + H2O + O2 → Protocatechuatealdehyde + NH3 + H2O2 | cytosol | 1.4.3.21, 1.4.3.4, 1.4.3.6 | bsb:Bresu_0419 | -
rxn01715_c: Tyramine:oxygen oxidoreductase(deaminating)(flavin-containing) | Tyramine + H2O + O2 → 4-Hydroxyphenylacetaldehyde + NH3 + H2O2 | cytosol | 1.4.3.21, 1.4.3.4, 1.4.3.6 | bsb:Bresu_0419 | -
rxn21216_c: Metanephrine Oxidase | L-Metanephrine + H2O + O2 → H2O2 + Methanamine + 3-Methoxy-4-hydroxyphenylglycolaldehyde | cytosol | 1.4.3.4 | bsb:Bresu_0419 | -
rxn03342_c: 3-Methoxytyramine:Oxygen Oxidoreductase (Deaminating) (Copper-Containing) | 3-Methoxytyramine + H2O + O2 → 3-Methoxy-4-hydroxyphenylacetaldehyde + NH3 + H2O2 | cytosol | 1.4.3.4 | bsb:Bresu_0419 | -
rxn21211_c: Noradrenaline Oxidase | Arterenol + H2O + O2 → NH3 + H2O2 + 3,4-Dihydroxymandelaldehyde | cytosol | 1.4.3.4 | bsb:Bresu_0419 | -
rxn32572_c: Homogentisate 1,2-dioxygenase | O2 + Homogentisate → H+ + 4-Maleylacetoacetate | cytosol | 1.13.11.5 | moc:BB934_16600 | -
rxn35524_c: Maleylacetoacetate Isomerase, Nucleus | 4-Maleylacetoacetate ⇌ Fumarylacetoacetate | cytosol | 5.2.1.2 | pstg:E8M01_07860 or moc:BB934_22590 | -
rxn38106_c: 4-Fumarylacetoacetate fumarylhydrola | Fumarylacetoacetate + H2O → H+ + Fumarate + Acetoacetate | cytosol | 3.7.1.2 | mico:GDR74_10765 or moc:BB934_22575 | -
rxn03041_c: 5-Oxopent-3-ene-1,2,5-tricarboxylate carboxy-lyase | 5-Carboxy-2-oxohept-3-enedioate + H+ → 2-Hydroxyhepta-2,4-dienedioate + CO2 | cytosol | 4.1.1.68 | sesp:BN6_34230 or bcv:Bcav_0869 | -
rxn02885_c: rxn02885 | 2-Oxohept-3-enedioate ⇌ 2-Hydroxyhepta-2,4-dienedioate | cytosol | 5.3.2.M1, 5.3.3.- | sesp:BN6_34230 or bcv:Bcav_0869 | -
rxn02295_c: Iodide:hydrogen-peroxide oxidoreductase | 2 L-Diiodotyrosine + H2O2 → T4 + 2 H2O + Dehydroalanine | cytosol | 1.11.1.8 | pfla:Pflav_004530 | -
rxn06542_c: Iodide:hydrogen-peroxide oxidoreductase | H+ + L-Diiodotyrosine + HI ⇌ I2 + 3-Iodo-L-tyrosine | cytosol | 1.11.1.8 | pfla:Pflav_004530 | -
rxn06409_c: Iodide:hydrogen-peroxide oxidoreductase | HI + 3-Iodo-L-tyrosine + H+ ⇌ I2 + L-Tyrosine | cytosol | 1.11.1.8 | pfla:Pflav_004530 | -
rxn02779_c: Iodide:hydrogen-peroxide oxidoreductase | 3-Iodo-L-tyrosine + H2O2 + L-Diiodotyrosine → T3 + 2 H2O + Dehydroalanine | cytosol | 1.11.1.8 | pfla:Pflav_004530 | -